Pathway: Porphyrin metabolism - Kitasatospora purpeofusca
KEGG pathway kpur00860
Organism: Kitasatospora purpeofusca (Prokaryotes > Bacteria > Actinomycetota > Kitasatospora)
The steps and any description are KEGG's general ones. This genome's genes are matched to them by orthology.
Only part of this genome's gene assignments is listed here.
Class: Metabolism > Metabolism of cofactors and vitamins

Porphyrins are a group of chemical compounds with the backbone ring structure consisting of four linked pyrrole units. Metal complexes of porphyrins, as well as those of corrinoids with the one-carbon shorter ring structure, play important biological roles. They include iron-containing heme, magnesium-containing chlorophyll, nickel-containing coenzyme F430 and cobalt-containing cobamide (such as vitamin B12 coenzyme) as shown in this map.

## Heme biosynthesis, plants and bacteria, glutamate => heme (module M00121, complete in this genome)
(1) L-Glutamate => L-Glutamyl-tRNA(Glu). tRNA(Glu) + L-Glutamate + ATP <=> L-Glutamyl-tRNA(Glu) + Diphosphate + AMP (R05578, EC 6.1.1.17). Catalysed by glutamyl-tRNA synthetase: gltX (ACFCLZ_14440), gltX (ACFCLZ_26300).
(2) L-Glutamyl-tRNA(Glu) => (S)-4-Amino-5-oxopentanoate. Reaction R04109.
(3) (S)-4-Amino-5-oxopentanoate => 5-Aminolevulinate. Reaction R02272.
(4) 5-Aminolevulinate => Porphobilinogen. 2 5-Aminolevulinate <=> Porphobilinogen + 2 H2O (R00036, EC 4.2.1.24). Catalysed by porphobilinogen synthase: hemB (ACFCLZ_21925).
(5) Porphobilinogen => Hydroxymethylbilane. 4 Porphobilinogen + H2O <=> Hydroxymethylbilane + 4 Ammonia (R00084, EC 2.5.1.61). Catalysed by hydroxymethylbilane synthase: hemC (ACFCLZ_09355), hemC (ACFCLZ_21915), hemC (ACFCLZ_25125).
(6) Hydroxymethylbilane => Uroporphyrinogen III. Reaction R03165.
(7) Uroporphyrinogen III => Coproporphyrinogen III. Uroporphyrinogen III <=> Coproporphyrinogen III + 4 CO2 (R03197, EC 4.1.1.37). Catalysed by uroporphyrinogen decarboxylase: hemE (ACFCLZ_26695).
(8) Coproporphyrinogen III => Protoporphyrinogen IX. Reaction R03220 or R06895.
(9) Protoporphyrinogen IX => Protoporphyrin. Protoporphyrinogen IX + 3 Oxygen <=> Protoporphyrin + 3 Hydrogen peroxide (R03222, EC 1.3.3.4). Catalysed by protoporphyrinogen/coproporphyrinogen III oxidase: hemG (ACFCLZ_26715).
(10) Protoporphyrin => Heme. Reaction R00310.

## Siroheme biosynthesis, glutamyl-tRNA => siroheme (module M00846, partly present)
(1) L-Glutamyl-tRNA(Glu) => (S)-4-Amino-5-oxopentanoate. Reaction R04109.
(2) (S)-4-Amino-5-oxopentanoate => 5-Aminolevulinate. Reaction R02272.
(3) 5-Aminolevulinate => Porphobilinogen. Reaction R00036 (hemB), as in step 4 of module M00121.
(4) Porphobilinogen => Hydroxymethylbilane. Reaction R00084 (hemC), as in step 5 of module M00121.
(5) Hydroxymethylbilane => Uroporphyrinogen III. Reaction R03165.
(6) Uroporphyrinogen III => Precorrin 2. 2 S-Adenosyl-L-methionine + Uroporphyrinogen III <=> 2 S-Adenosyl-L-homocysteine + Precorrin 2 (R03194, EC 2.1.1.107). Catalysed by uroporphyrin-III C-methyltransferase / precorrin-2 dehydrogenase / sirohydrochlorin ferrochelatase: cobA (ACFCLZ_08690).
(7) Precorrin 2 => Sirohydrochlorin. Precorrin 2 + NAD+ <=> Sirohydrochlorin + NADH + H+ (R03947, EC 1.3.1.76). Catalysed by uroporphyrin-III C-methyltransferase / precorrin-2 dehydrogenase / sirohydrochlorin ferrochelatase: cobA.
(8) Sirohydrochlorin => Siroheme. Siroheme + 2 H+ <=> Fe2+ + Sirohydrochlorin (R02864, EC 4.99.1.4). Catalysed by uroporphyrin-III C-methyltransferase / precorrin-2 dehydrogenase / sirohydrochlorin ferrochelatase: cobA.

## Further reactions
  Cobalt-precorrin 4 => Cobalt-precorrin 5A. Cobalt-precorrin 4 + S-Adenosyl-L-methionine <=> Cobalt-precorrin 5A + S-Adenosyl-L-homocysteine (R05810, EC 2.1.1.271). Catalysed by precorrin-4/cobalt-precorrin-4 C11-methyltransferase: cobM (ACFCLZ_31525).
  Cobalt-dihydro-precorrin 6 => Cobalt-precorrin 7. Cobalt-dihydro-precorrin 6 + S-Adenosyl-L-methionine <=> Cobalt-precorrin 7 + S-Adenosyl-L-homocysteine + CO2 (R07774, EC 2.1.1.196). Catalysed by precorrin-6B C5,15-methyltransferase / cobalt-precorrin-6B C5,C15-methyltransferase: cbiE (ACFCLZ_08700), cbiE (ACFCLZ_31530).
  Cobalt-precorrin 7 => Cobalt-precorrin 8. Cobalt-precorrin 7 + S-Adenosyl-L-methionine <=> Cobalt-precorrin 8 + S-Adenosyl-L-homocysteine (R07775, EC 2.1.1.289). Catalysed by precorrin-6B C5,15-methyltransferase / cobalt-precorrin-6B C5,C15-methyltransferase: cbiE.
  Precorrin 4 => Precorrin 5. S-Adenosyl-L-methionine + Precorrin 4 <=> S-Adenosyl-L-homocysteine + Precorrin 5 (R05181, EC 2.1.1.133). Catalysed by precorrin-4/cobalt-precorrin-4 C11-methyltransferase: cobM.
  Precorrin 5 => Precorrin 6X. Precorrin 6X + Acetate + S-Adenosyl-L-homocysteine <=> Precorrin 5 + S-Adenosyl-L-methionine + H2O (R05219, EC 2.1.1.152). Catalysed by precorrin-6A synthase: cobF (ACFCLZ_33875).
  Precorrin 6Y => Precorrin 8X. 2 S-Adenosyl-L-methionine + Precorrin 6Y <=> 2 S-Adenosyl-L-homocysteine + Precorrin 8X + CO2 (R05149, EC 2.1.1.132). Catalysed by precorrin-6B C5,15-methyltransferase / cobalt-precorrin-6B C5,C15-methyltransferase: cbiE.
  Cob(II)yrinate a,c diamide => Adenosyl cobyrinate a,c diamide. 2 ATP + 2 Cob(II)yrinate a,c diamide + [Reduced NADPH---hemoprotein reductase] <=> 2 Triphosphate + 2 Adenosyl cobyrinate a,c diamide + [Oxidized NADPH---hemoprotein reductase] (R12184, EC 2.5.1.17). Catalysed by cob(I)alamin adenosyltransferase: cobO (ACFCLZ_27510).
  Coproporphyrinogen III => Coproporphyrin III. Coproporphyrinogen III + 3 Oxygen <=> Coproporphyrin III + 3 Hydrogen peroxide (R04178, EC 1.3.3.15). Catalysed by protoporphyrinogen/coproporphyrinogen III oxidase: hemG.
  Cob(I)yrinate a,c diamide => Adenosyl cobyrinate a,c diamide. Cob(I)yrinate a,c diamide + ATP <=> Adenosyl cobyrinate a,c diamide + Triphosphate (R05220, EC 2.5.1.17). Catalysed by cob(I)alamin adenosyltransferase: cobO.
  Uroporphyrinogen I => Coproporphyrinogen I. Uroporphyrinogen I <=> Coproporphyrinogen I + 4 CO2 (R04972, EC 4.1.1.37). Catalysed by uroporphyrinogen decarboxylase: hemE.
  Fe2+ => Fe3+. Oxygen + 4 Fe2+ + 4 H+ <=> 4 Fe3+ + 2 H2O (R00078, EC 1.16.3.1). Catalysed by bacterioferritin: bfr (ACFCLZ_11400).
  Cob(I)alamin => Cobamide coenzyme. ATP + Cob(I)alamin <=> Triphosphate + Cobamide coenzyme (R01492, EC 2.5.1.17). Catalysed by cob(I)alamin adenosyltransferase: cobO.
  Cobinamide => Adenosyl cobinamide. ATP + Cobinamide <=> Triphosphate + Adenosyl cobinamide (R07268, EC 2.5.1.17). Catalysed by cob(I)alamin adenosyltransferase: cobO.

## Modules complete in this genome
  Heme biosynthesis, plants and bacteria, glutamate => heme (M00121)
